Organism: Actinomadura rudentiformis. Proteins placed by automatic annotation (unreviewed entries).

Sub-pathway: IMP from 5-formamido-1-(5-phospho-D-ribosyl)imidazole-4-carboxamide
Step 1 of 1: IMP cyclohydrolase (EC 3.5.4.10); phosphoribosylaminoimidazolecarboxamide formyltransferase (EC 2.1.2.3). Genes: purH (F8566_05635, A0A6H9Z8E4)
  IMP + H2O = 5-formamido-1-(5-phospho-D-ribosyl)imidazole-4-carboxamide [RHEA:18445]
  (6R)-10-formyltetrahydrofolate + 5-amino-1-(5-phospho-beta-D-ribosyl)imidazole-4-carboxamide = 5-formamido-1-(5-phospho-D-ribosyl)imidazole-4-carboxamide + (6S)-5,6,7,8-tetrahydrofolate [RHEA:22192]

Sub-pathway: N(1)-(5-phospho-D-ribosyl)glycinamide from 5-phospho-alpha-D-ribose 1-diphosphate
Step 1 of 2: amidophosphoribosyltransferase (EC 2.4.2.14). Genes: purF (F8566_22460, A0A6H9YTX9), purF (F8566_16445, A0A6H9YZT1)
  5-phospho-beta-D-ribosylamine + L-glutamate + diphosphate = 5-phospho-alpha-D-ribose 1-diphosphate + L-glutamine + H2O [RHEA:14905]
Step 2 of 2: phosphoribosylamine--glycine ligase (EC 6.3.4.13). Genes: purD (F8566_17305, A0A6H9YVB3)
  5-phospho-beta-D-ribosylamine + glycine + ATP = N(1)-(5-phospho-beta-D-ribosyl)glycinamide + ADP + phosphate + H(+) [RHEA:17453]

Sub-pathway: N(2)-formyl-N(1)-(5-phospho-D-ribosyl)glycinamide from N(1)-(5-phospho-D-ribosyl)glycinamide (10-formyl THF route)
Step 1 of 1: phosphoribosylglycinamide formyltransferase 1 (EC 2.1.2.2). Genes: purN (F8566_05640, A0A6H9YZA1)
  N(1)-(5-phospho-beta-D-ribosyl)glycinamide + (6R)-10-formyltetrahydrofolate = N(2)-formyl-N(1)-(5-phospho-beta-D-ribosyl)glycinamide + (6S)-5,6,7,8-tetrahydrofolate + H(+) [RHEA:15053]

Sub-pathway: 5-amino-1-(5-phospho-D-ribosyl)imidazole from N(2)-formyl-N(1)-(5-phospho-D-ribosyl)glycinamide
Step 1 of 2: phosphoribosylformylglycinamidine synthase (EC 6.3.5.3). Genes: purS (F8566_16510, A0A6H9YZU4), purL (F8566_16495, A0A6H9Z548)
  N(2)-formyl-N(1)-(5-phospho-beta-D-ribosyl)glycinamide + L-glutamine + ATP + H2O = 2-formamido-N(1)-(5-O-phospho-beta-D-ribosyl)acetamidine + L-glutamate + ADP + phosphate + H(+) [RHEA:17129]
Step 1 of 2: phosphoribosylformylglycinamidine synthase (EC 6.3.5.3); glutaminase (EC 3.5.1.2). Genes: purQ (F8566_16500, A0A6H9YPV2)
  N(2)-formyl-N(1)-(5-phospho-beta-D-ribosyl)glycinamide + L-glutamine + ATP + H2O = 2-formamido-N(1)-(5-O-phospho-beta-D-ribosyl)acetamidine + L-glutamate + ADP + phosphate + H(+) [RHEA:17129]
  L-glutamine + H2O = L-glutamate + NH4(+) [RHEA:15889]
Step 2 of 2: phosphoribosylformylglycinamidine cyclo-ligase (EC 6.3.3.1). Genes: purM (F8566_16440, A0A6H9Z1E9)
  2-formamido-N(1)-(5-O-phospho-beta-D-ribosyl)acetamidine + ATP = 5-amino-1-(5-phospho-beta-D-ribosyl)imidazole + ADP + phosphate + H(+) [RHEA:23032]

Sub-pathway: 5-amino-1-(5-phospho-D-ribosyl)imidazole-4-carboxylate from 5-amino-1-(5-phospho-D-ribosyl)imidazole (N5-CAIR route)
Step 1 of 2: 5-(carboxyamino)imidazole ribonucleotide synthase (EC 6.3.4.18). Genes: purK (F8566_05220, A0A6H9YWK0)
  5-amino-1-(5-phospho-beta-D-ribosyl)imidazole + hydrogencarbonate + ATP = 5-carboxyamino-1-(5-phospho-D-ribosyl)imidazole + ADP + phosphate + 2 H(+) [RHEA:19317]
Step 2 of 2: 5-(carboxyamino)imidazole ribonucleotide mutase (EC 5.4.99.18). Genes: purE (F8566_05215, A0A6H9Z8U5)
  5-carboxyamino-1-(5-phospho-D-ribosyl)imidazole + H(+) = 5-amino-1-(5-phospho-D-ribosyl)imidazole-4-carboxylate [RHEA:13193]

Sub-pathway: 5-amino-1-(5-phospho-D-ribosyl)imidazole-4-carboxamide from 5-amino-1-(5-phospho-D-ribosyl)imidazole-4-carboxylate
Step 1 of 2: phosphoribosylaminoimidazolesuccinocarboxamide synthase (EC 6.3.2.6). Genes: purC (F8566_17280, A0A6H9YMB1), purC (F8566_28580, A0A6H9YT82)
  5-amino-1-(5-phospho-D-ribosyl)imidazole-4-carboxylate + L-aspartate + ATP = (2S)-2-[5-amino-1-(5-phospho-beta-D-ribosyl)imidazole-4-carboxamido]succinate + ADP + phosphate + 2 H(+) [RHEA:22628]
Step 2 of 2: adenylosuccinate lyase (EC 4.3.2.2). Genes: F8566_17290 (A0A6H9Z4W6)
  N(6)-(1,2-dicarboxyethyl)-AMP = fumarate + AMP [RHEA:16853]
  (2S)-2-[5-amino-1-(5-phospho-beta-D-ribosyl)imidazole-4-carboxamido]succinate = 5-amino-1-(5-phospho-beta-D-ribosyl)imidazole-4-carboxamide + fumarate [RHEA:23920]
Step 2 of 2: adenylosuccinate lyase (EC 4.3.2.2). Genes: purB (F8566_33165, A0A6H9YT52)
  (2S)-2-[5-amino-1-(5-phospho-beta-D-ribosyl)imidazole-4-carboxamido]succinate = 5-amino-1-(5-phospho-beta-D-ribosyl)imidazole-4-carboxamide + fumarate [RHEA:23920]
  N(6)-(1,2-dicarboxyethyl)-AMP = fumarate + AMP [RHEA:16853]

Sub-pathway: formate from 10-formyl-5,6,7,8-tetrahydrofolate
Step 1 of 1: formyltetrahydrofolate deformylase (EC 3.5.1.10). Genes: purU (F8566_25330, A0A6H9YXU7)
  (6R)-10-formyltetrahydrofolate + H2O = (6S)-5,6,7,8-tetrahydrofolate + formate + H(+) [RHEA:19833]

Pathway: IMP biosynthesis via de novo pathway (purine metabolism) in Actinomadura rudentiformis.
